Pyruvate fermentation in Gallibacterium salpingitidis

Class: Fermentation. Proteins placed by automatic annotation (unreviewed entries).

Sub-pathway: formate from pyruvate
Step 1 of 1: formate C-acetyltransferase (EC 2.3.1.54). Genes: QS62_03765 (A0A1A7P0J8)
  formate + acetyl-CoA = pyruvate + CoA [RHEA:11844]
